Organism: Streptomyces lonarensis. Proteins placed by automatic annotation (unreviewed entries).

Other members. Genes: HCN56_15765 (A0A7X6D2J6)

Pathway: acetoin degradation (ketone degradation) in Streptomyces lonarensis.
